# External stimuli response > salinity > SOS (Salt Overly Sensitive) signalling pathway

Organism: Coffea canephora
Source: MapMan bin assignment (PLAZA 5.0)

External stimuli response > salinity > SOS (Salt Overly Sensitive) signalling pathway > SOS3-SOS2 signalling (2):
Cc08_g10540, Cc10_g08230

External stimuli response > salinity > SOS (Salt Overly Sensitive) signalling pathway > sodium:proton antiporter (SOS1) (2):
- Cc11_g05260
- Cc11_g05270

External stimuli response > salinity > SOS (Salt Overly Sensitive) signalling pathway > pyridoxal kinase (SOS4/SNO1) (1):
Cc07_g08210

External stimuli response > salinity > SOS (Salt Overly Sensitive) signalling pathway > regulatory factor (SOS5) (1):
- Cc01_g12820

Identifier: 26.6.1
Parent bin: External stimuli response > salinity
Child terms with annotated genes: External stimuli response > salinity > SOS (Salt Overly Sensitive) signalling pathway > SOS3-SOS2 signalling (2); External stimuli response > salinity > SOS (Salt Overly Sensitive) signalling pathway > sodium:proton antiporter (SOS1) (2); External stimuli response > salinity > SOS (Salt Overly Sensitive) signalling pathway > pyridoxal kinase (SOS4/SNO1) (1); External stimuli response > salinity > SOS (Salt Overly Sensitive) signalling pathway > regulatory factor (SOS5) (1)
